Vesicle trafficking > endocytic trafficking > ESCRT-mediated sorting > ESCRT-II complex > component VPS22
Glycine max, MapMan bin assignment (MapMan store resource 533)

Identifier: 22.3.1.2.1
Parent bin: Vesicle trafficking > endocytic trafficking > ESCRT-mediated sorting > ESCRT-II complex

Genes assigned to this bin (2):
- LOC100781799 (vacuolar protein sorting-associated protein 22 homolog 1)
- LOC100796153 (vacuolar protein sorting-associated protein 22 homolog 1)
